N(7)-methylguanine-tRNA biosynthesis in Bugula neritina

Class: tRNA modification. Proteins placed by automatic annotation (unreviewed entries).

Member: tRNA (guanine(46)-N(7))-methyltransferase (EC 2.1.1.33). Genes: EB796_009351 (A0A7J7K112)
  guanosine(46) in tRNA + S-adenosyl-L-methionine = N(7)-methylguanosine(46) in tRNA + S-adenosyl-L-homocysteine [RHEA:42708]
Other members. Genes: EB796_010003 (A0A7J7JZ76)
